Pathway: Retrograde endocannabinoid signaling - Pteropus vampyrus (large flying fox)
KEGG pathway pvp04723
Organism: Pteropus vampyrus (large flying fox) (Eukaryotes > Animals > Mammals > Chiroptera)
Projected from a reference pathway through KEGG orthologs, so not all of it need apply to this organism.
Class: Organismal Systems > Nervous system

Endogenous cannabinoids (endocannabinoids) serve as retrograde messengers at synapses in various regions of the brain. The family of endocannabinoids includes at least five derivatives of arachidonic acid; the two best characterized are arachydonoyl ethanolamide (anandamide, AEA) and 2-arachydonoil glycerol (2AG). They are released from postsynaptic neurons upon postsynaptic depolarization and/or receptor activation. The released endocannabinoids then activate the CB1 receptors (CB1R) at presynaptic terminals and suppress the release of inhibitory transmitter GABA (depolarization-induced suppression of inhibition, DSI) or excitatory transmitter glutamate (depolarization-induced suppression of excitation, DSE) by inhibiting Ca2+ channels. Besides the well-known expression of the CB1R in the plasma membrane, this receptor is also present in mitochondrial membranes, where it reduces the mitochondrial respiration and contributes to DSI. Whereas DSI and DSE result in short-term synaptic plasticity, endocannabinoids also mediate long-term synaptic changes (eCB-LTD). Persistent activation of CB1 receptors over a period of minutes triggers eCB-LTD by a RIM1alpha-dependent mechanism.

## Interactions and regulation (reference wiring, genes placed by orthology)
* L-Glutamate activates GRIA1 group (GRIA1, GRIA2, GRIA3, GRIA4) and GRM1/GRM5.
* GRM1/GRM5 activates 105302452 [GNAQ].
* 105302452 [GNAQ] activates PLCB2 group (PLCB2, PLCB3, PLCB4, PLCB1).
* PLCB2 group activates Diacylglycerol.
* Diacylglycerol activates PRKCA/PRKCG/105308818 [PRKCB].
* D-myo-Inositol 1,4,5-trisphosphate activates ITPR1/ITPR2/ITPR3.
* Calcium cation activates PRKCA/PRKCG/105308818 [PRKCB].
* 2-Arachidonoylglycerol activates CNR1.
* CNR1 activates GNAI2 group (GNAI2, GNAI1, GNAI3, GNAO1, GNB1, GNB2, GNB3, GNB4, GNB5, GNG2, GNG3, GNG4, GNG5, GNG8, GNG10, GNG11, GNG12, GNG14, GNG13, GNGT1, GNGT2, 105310269 [GNG7]).
* GNAI2 group activates KCNJ3 group (KCNJ3, KCNJ6, KCNJ9, KCNJ5) and MAPK1 group (MAPK1, MAPK3, MAPK8, MAPK10, MAPK9, MAPK14, MAPK13, 105308283 [P38]).
* GNAI2 group inhibits CACNA1A/CACNA1B and ADCY2 group (ADCY2, ADCY3, ADCY4, ADCY5, ADCY6, ADCY7, ADCY8, ADCY9, 105308299 [ADCY1]).
* Anandamide activates CNR1.
* ADCY2 group activates 3',5'-Cyclic AMP.
* 3',5'-Cyclic AMP activates PRKACB/PRKACA.
* 2-Arachidonoylglycerol is linked to CNR1 (relation type not given).
* CNR1 is linked to GNAI2 group (relation type not given).
* GNAI2 group is linked to ADCY2 group (relation type not given).
* ADCY2 group is linked to 3',5'-Cyclic AMP (relation type not given).
* 3',5'-Cyclic AMP is linked to PRKACB/PRKACA (relation type not given).
* PRKACB/PRKACA inhibits NDUFV1 group (NDUFV1, NDUFV2, NDUFV3, NDUFA1, NDUFA2, NDUFA3, COXFA4, COXFA4L2, NDUFA5, NDUFA6, NDUFA7, NDUFA8, NDUFA9, NDUFA10, NDUFAB1, NDUFA11, NDUFA12, NDUFA13, NDUFB1, NDUFB2, NDUFB3, NDUFB4, NDUFB5, NDUFB6, NDUFB7, NDUFB8, NDUFB9, NDUFB10, NDUFB11, NDUFS1, NDUFS2, NDUFS3, NDUFS4, NDUFS5, NDUFS6, NDUFS7, NDUFS8, 111742157 [NDUFV3], 105311066 [NDUFA10], 111734519 [NDUFS6], 105297603 [NDUFC2]).
* Anandamide is linked to CNR1 (relation type not given).

## Genes
* GNB5 (105288758): guanine nucleotide-binding protein subunit beta-5 [K04539]
* PLCB2 (105288781): 1-phosphatidylinositol 4,5-bisphosphate phosphodiesterase beta-2 [K05858; EC 3.1.4.11]
* ADCY5 (105288850): adenylate cyclase type 5 [K08045; EC 4.6.1.1]
* MAPK8 (105288933): mitogen-activated protein kinase 8 isoform X1 [K04440; EC 2.7.11.24]
* PRKACB (105289063): cAMP-dependent protein kinase catalytic subunit beta isoform X1 [K04345; EC 2.7.11.11]
* GNG5 (105289068): guanine nucleotide-binding protein G(I)/G(S)/G(O) subunit gamma-5 [K04542]
* MAPK1 (105289326): mitogen-activated protein kinase 1 isoform X2 [K04371; EC 2.7.11.24]
* GRM1 (105289441): metabotropic glutamate receptor 1 isoform X1 [K04603]
* MAPK10 (105289628): mitogen-activated protein kinase 10 [K04440; EC 2.7.11.24]
* GABRR3 (105289631): gamma-aminobutyric acid receptor subunit rho-3 [K05190]
* ADCY3 (105289813): adenylate cyclase type 3 [K08043; EC 4.6.1.1]
* GABRG2 (105289890): gamma-aminobutyric acid receptor subunit gamma-2 isoform X1 [K05186]
* GABRA1 (105289891): gamma-aminobutyric acid receptor subunit alpha-1 isoform X1 [K05175]
* GABRA6 (105289892): gamma-aminobutyric acid receptor subunit alpha-6 [K05175]
* GRIA1 (105289933): glutamate receptor 1 isoform X1 [K05197]
* GABRB2 (105289947): gamma-aminobutyric acid receptor subunit beta-2 [K05181]
* NDUFS3 (105290042): NADH dehydrogenase [ubiquinone] iron-sulfur protein 3, mitochondrial isoform X1 [K03936; EC 7.1.1.2]
* NDUFA5 (105290165): NADH dehydrogenase [ubiquinone] 1 alpha subcomplex subunit 5 isoform X2 [K03949]
* KCNJ3 (105291464): G protein-activated inward rectifier potassium channel 1 isoform X1 [K04997]
* NDUFB2 (105291606): NADH dehydrogenase [ubiquinone] 1 beta subcomplex subunit 2, mitochondrial [K03958]
* GNAO1 (105292074): guanine nucleotide-binding protein G(o) subunit alpha [K04534]
* ADCY7 (105292087): adenylate cyclase type 7 isoform X1 [K08047; EC 4.6.1.1]
* GRIA2 (105292202): glutamate receptor 2 isoform X1 [K05198]
* NDUFB9 (105292546): NADH dehydrogenase [ubiquinone] 1 beta subcomplex subunit 9 isoform X1 [K03965]
* NDUFA8 (105292672): NADH dehydrogenase [ubiquinone] 1 alpha subcomplex subunit 8 [K03952]
* NDUFA9 (105293278): NADH dehydrogenase [ubiquinone] 1 alpha subcomplex subunit 9, mitochondrial [K03953]
* SLC17A6 (105293734): vesicular glutamate transporter 2 isoform X1 [K12302]
* GABRG1 (105293897): gamma-aminobutyric acid receptor subunit gamma-1 [K05186]
* GABRB1 (105293898): gamma-aminobutyric acid receptor subunit beta-1 isoform X1 [K05181]
* GABRA2 (105293915): gamma-aminobutyric acid receptor subunit alpha-2 isoform X1 [K05175]
* GABRA4 (105293917): gamma-aminobutyric acid receptor subunit alpha-4 [K05175]
* COXFA4 (105294061): cytochrome c oxidase subunit NDUFA4 [K03948]
* ITPR2 (105294112): inositol 1,4,5-trisphosphate receptor type 2 [K04959]
* GRM5 (105294211): metabotropic glutamate receptor 5 [K04604]
* GNG11 (105294373): guanine nucleotide-binding protein G(I)/G(S)/G(O) subunit gamma-11 [K04546]
* GNGT1 (105294383): guanine nucleotide-binding protein G(T) subunit gamma-T1 [K04548]
* DAGLB (105294622): sn1-specific diacylglycerol lipase beta [K13806; EC 3.1.1.116]
* PTGS2 (105295029): prostaglandin G/H synthase 2 [K11987; EC 1.14.99.1]
* GNAI2 (105295155): guanine nucleotide-binding protein G(i) subunit alpha-2 [K04630]
* ITPR1 (105295171): inositol 1,4,5-trisphosphate receptor type 1 [K04958]
* NAPEPLD (105295502): N-acyl-phosphatidylethanolamine-hydrolyzing phospholipase D isoform X1 [K13985; EC 3.1.4.54]
* GNAI1 (105295517): guanine nucleotide-binding protein G(i) subunit alpha-1 [K04630]
* KCNJ6 (105295807): G protein-activated inward rectifier potassium channel 2 [K05000]
* GNG12 (105295886): guanine nucleotide-binding protein G(I)/G(S)/G(O) subunit gamma-12 [K04347]
* GNB3 (105295952): guanine nucleotide-binding protein G(I)/G(S)/G(T) subunit beta-3 [K07825]
* NDUFA12 (105295986): NADH dehydrogenase [ubiquinone] 1 alpha subcomplex subunit 12 [K11352]
* NDUFV2 (105296192): NADH dehydrogenase [ubiquinone] flavoprotein 2, mitochondrial [K03943; EC 7.1.1.2]
* SLC32A1 (105296495): vesicular inhibitory amino acid transporter [K15015]
* NDUFA13 (105296558): NADH dehydrogenase [ubiquinone] 1 alpha subcomplex subunit 13 isoform X2 [K11353]
* CACNA1S (105296936): voltage-dependent L-type calcium channel subunit alpha-1S [K04857]
* GABRR2 (105296978): gamma-aminobutyric acid receptor subunit rho-2 isoform X1 [K05190]
* GABRR1 (105296979): gamma-aminobutyric acid receptor subunit rho-1 isoform X1 [K05190]
* CNR1 (105296985): cannabinoid receptor 1 isoform X1 [K04277]
* FAAH (105297148): fatty-acid amide hydrolase 1 isoform X1 [K15528; EC 3.5.1.99]
* GNAI3 (105297202): guanine nucleotide-binding protein G(k) subunit alpha [K04630]
* CACNA1C (105297298): voltage-dependent L-type calcium channel subunit alpha-1C [K04850]
* GRIA4 (105297445): glutamate receptor 4 isoform X2 [K05200]
* ADCY6 (105297518): adenylate cyclase type 6 isoform X1 [K08046; EC 4.6.1.1]
* 105297603: NADH dehydrogenase (ubiquinone) 1 subunit C2 [K03968]
* PRKCA (105297702): protein kinase C alpha type isoform X1 [K02677; EC 2.7.11.13]
* DAGLA (105297782): sn1-specific diacylglycerol lipase alpha isoform X1 [K13806; EC 3.1.1.116]
* GNG3 (105297807): guanine nucleotide-binding protein G(I)/G(S)/G(O) subunit gamma-3 isoform X2 [K04540]
* PLCB3 (105297846): 1-phosphatidylinositol 4,5-bisphosphate phosphodiesterase beta-3 [K05858; EC 3.1.4.11]
* NDUFA6 (105298025): NADH dehydrogenase [ubiquinone] 1 alpha subcomplex subunit 6 [K03950]
* NDUFB3 (105298131): NADH dehydrogenase [ubiquinone] 1 beta subcomplex subunit 3 isoform X1 [K03959]
* NDUFS1 (105298415): NADH-ubiquinone oxidoreductase 75 kDa subunit, mitochondrial [K03934; EC 7.1.1.2]
* CACNA1B (105298593): voltage-dependent N-type calcium channel subunit alpha-1B [K04849]
* PLCB4 (105298737): 1-phosphatidylinositol 4,5-bisphosphate phosphodiesterase beta-4 isoform X1 [K05858; EC 3.1.4.11]
* GABRP (105299316): gamma-aminobutyric acid receptor subunit pi [K05189]
* PLCB1 (105299444): 1-phosphatidylinositol 4,5-bisphosphate phosphodiesterase beta-1 [K05858; EC 3.1.4.11]
* ADCY2 (105299581): adenylate cyclase type 2 [K08042; EC 4.6.1.1]
* GNB2 (105299738): guanine nucleotide-binding protein G(I)/G(S)/G(T) subunit beta-2 [K04537]
* ABHD6 (105299844): monoacylglycerol lipase ABHD6 [K13700; EC 3.1.1.23]
* MAPK9 (105299978): mitogen-activated protein kinase 9 isoform X1 [K04440; EC 2.7.11.24]
* KCNJ9 (105300718): G protein-activated inward rectifier potassium channel 3 [K05002]
* NDUFB1 (105300789): NADH dehydrogenase [ubiquinone] 1 beta subcomplex subunit 1 isoform X2 [K03957]
* NDUFB4 (105300868): NADH dehydrogenase [ubiquinone] 1 beta subcomplex subunit 4 [K03960]
* MAPK14 (105301035): mitogen-activated protein kinase 14 isoform X1 [K04441; EC 2.7.11.24]
* MAPK13 (105301036): mitogen-activated protein kinase 13 [K04441; EC 2.7.11.24]
* ITPR3 (105301042): inositol 1,4,5-trisphosphate receptor type 3 [K04960]
* NDUFA11 (105301070): NADH dehydrogenase [ubiquinone] 1 alpha subcomplex subunit 11 [K03956]
* ADCY8 (105301250): adenylate cyclase type 8 [K08048; EC 4.6.1.1]
* NDUFS6 (105301308): NADH dehydrogenase [ubiquinone] iron-sulfur protein 6, mitochondrial [K03939]
* NDUFAB1 (105301667): acyl carrier protein, mitochondrial [K03955]
* SLC17A7 (105301745): vesicular glutamate transporter 1 [K12302]
* NDUFS7 (105302238): NADH dehydrogenase [ubiquinone] iron-sulfur protein 7, mitochondrial isoform X2 [K03940; EC 7.1.1.2]
* 105302452: guanine nucleotide-binding protein G(q) subunit alpha [K04634]
* COXFA4L2 (105302549): NADH dehydrogenase [ubiquinone] 1 alpha subcomplex subunit 4-like 2 isoform X2 [K03948]
* GNG4 (105302718): guanine nucleotide-binding protein G(I)/G(S)/G(O) subunit gamma-4 isoform X1 [K04541]
* MGLL (105302819): monoglyceride lipase isoform X1 [K01054; EC 3.1.1.23]
* ADCY9 (105303095): adenylate cyclase type 9 [K08049; EC 4.6.1.1]
* GNG13 (105303281): guanine nucleotide-binding protein G(I)/G(S)/G(O) subunit gamma-13 isoform X4 [K04547]
* NDUFB10 (105303324): NADH dehydrogenase [ubiquinone] 1 beta subcomplex subunit 10 isoform X1 [K03966]
* NDUFS2 (105303396): NADH dehydrogenase [ubiquinone] iron-sulfur protein 2, mitochondrial [K03935; EC 7.1.1.2]
* GNB1 (105303584): guanine nucleotide-binding protein G(I)/G(S)/G(T) subunit beta-1 [K04536]
* GABRD (105303608): gamma-aminobutyric acid receptor subunit delta [K05184]
* GRIA3 (105304244): glutamate receptor 3 isoform X1 [K05199]
* CACNA1D (105304363): LOW QUALITY PROTEIN: voltage-dependent L-type calcium channel subunit alpha-1D [K04851]
* MAPK3 (105304566): mitogen-activated protein kinase 3 isoform X1 [K04371; EC 2.7.11.24]
* NDUFB8 (105304627): NADH dehydrogenase [ubiquinone] 1 beta subcomplex subunit 8, mitochondrial [K03964]
* NDUFA10 (105305214): NADH dehydrogenase [ubiquinone] 1 alpha subcomplex subunit 10, mitochondrial [K03954]
* NDUFV3 (105305394): NADH dehydrogenase [ubiquinone] flavoprotein 3, mitochondrial [K03944]
* NDUFB11 (105305449): NADH dehydrogenase [ubiquinone] 1 beta subcomplex subunit 11, mitochondrial [K11351]
* NDUFA1 (105305558): NADH dehydrogenase [ubiquinone] 1 alpha subcomplex subunit 1 [K03945]
* RIMS1 (105305682): regulating synaptic membrane exocytosis protein 1 isoform X7 [K15291]
* GABRA5 (105305784): gamma-aminobutyric acid receptor subunit alpha-5 [K05175]
* 105305788: gamma-aminobutyric acid receptor subunit gamma [K05186]
* NDUFS4 (105305799): NADH dehydrogenase [ubiquinone] iron-sulfur protein 4, mitochondrial isoform X2 [K03937]
* KCNJ5 (105306042): G protein-activated inward rectifier potassium channel 4 isoform X2 [K04999]
* 105306170: gamma-aminobutyric acid receptor subunit beta [K05181]
* NDUFS5 (105306380): NADH dehydrogenase [ubiquinone] iron-sulfur protein 5 [K03938]
* NDUFB6 (105306407): NADH dehydrogenase [ubiquinone] 1 beta subcomplex subunit 6 isoform X1 [K03962]
* NDUFV1 (105306559): NADH dehydrogenase [ubiquinone] flavoprotein 1, mitochondrial isoform X1 [K03942; EC 7.1.1.2]
* NDUFS8 (105306564): NADH dehydrogenase [ubiquinone] iron-sulfur protein 8, mitochondrial isoform X1 [K03941; EC 7.1.1.2]
* NDUFA2 (105306976): NADH dehydrogenase [ubiquinone] 1 alpha subcomplex subunit 2 [K03946]
* GNG14 (105307158): putative guanine nucleotide-binding protein G(I)/G(S)/G(O) subunit gamma-14 [K04347]
* CACNA1A (105307194): voltage-dependent P/Q-type calcium channel subunit alpha-1A [K04344]
* GNGT2 (105307274): guanine nucleotide-binding protein G(I)/G(S)/G(O) subunit gamma-T2 [K04549]
* NDUFB5 (105307507): NADH dehydrogenase [ubiquinone] 1 beta subcomplex subunit 5, mitochondrial [K03961]
* GNB4 (105307521): guanine nucleotide-binding protein subunit beta-4 [K04538]
* NDUFA7 (105307710): NADH dehydrogenase [ubiquinone] 1 alpha subcomplex subunit 7 [K03951]
* GNG10 (105307968): guanine nucleotide-binding protein G(I)/G(S)/G(O) subunit gamma-10 [K04545]
* GABRE (105308189): gamma-aminobutyric acid receptor subunit epsilon [K05185]
* GABRA3 (105308191): gamma-aminobutyric acid receptor subunit alpha-3 [K05175]
* GABRQ (105308196): gamma-aminobutyric acid receptor subunit theta [K05192]
* 105308283: mitogen-activated protein kinase 11 isoform X2 [K04441; EC 2.7.11.24]
* 105308299: adenylate cyclase type 1-like [K08041; EC 4.6.1.1]
* PRKACA (105308501): cAMP-dependent protein kinase catalytic subunit alpha [K04345; EC 2.7.11.11]
* NDUFB7 (105308512): NADH dehydrogenase [ubiquinone] 1 beta subcomplex subunit 7 [K03963]
* 105308818: protein kinase C beta type [K19662; EC 2.7.11.13]
* CACNA1F (105309056): voltage-dependent L-type calcium channel subunit alpha-1F isoform X1 [K04853]
* GNG2 (105309385): guanine nucleotide-binding protein G(I)/G(S)/G(O) subunit gamma-2 [K07826]
* ADCY4 (105309400): adenylate cyclase type 4 [K08044; EC 4.6.1.1]
* PRKCG (105309462): protein kinase C gamma type [K19663; EC 2.7.11.13]
* NDUFA3 (105309466): NADH dehydrogenase [ubiquinone] 1 alpha subcomplex subunit 3 [K03947]
* 105310026: gamma-aminobutyric acid receptor subunit beta [K05181]
* 105310269: guanine nucleotide-binding protein G(I)/G(S)/G(O) subunit gamma-7 [K04543]
* SLC17A8 (105310456): vesicular glutamate transporter 3 isoform X2 [K12302]
* 105311066: NADH dehydrogenase (ubiquinone) 1 alpha subcomplex subunit 10 [K03954]
* 111734519: NADH dehydrogenase (ubiquinone) Fe-S protein 6 [K03939]
* 111742157: NADH dehydrogenase (ubiquinone) flavoprotein 3 [K03944]
* GNG8 (111744611): guanine nucleotide-binding protein G(I)/G(S)/G(O) subunit gamma-8 [K04544]

## Compounds on the reference map, across all species
L-Glutamate; Calcium cation; Glycerol; Phosphatidylcholine; Diacylglycerol; Ethanolamine; Arachidonate; Potassium cation; 4-Aminobutanoate; Phosphatidylethanolamine; Prostaglandin H2; 3',5'-Cyclic AMP; alpha,alpha'-Trehalose 6-phosphate; D-myo-Inositol 1,4,5-trisphosphate; Sodium cation; Anandamide; 2-Arachidonoylglycerol; N-Arachidonoyl-phosphatidylethanolamine; Phospho-anandamide

## Related pathways
* Oxidative phosphorylation; Calcium signaling pathway; Synaptic vesicle cycle; Glutamatergic synapse; GABAergic synapse
